Carbon fixation pathways in prokaryotes - Mucilaginibacter ginsenosidivorax
KEGG pathway mgk00720
Organism: Mucilaginibacter ginsenosidivorax (Prokaryotes > Bacteria > Bacteroidota > Mucilaginibacter)
Genes are placed on KEGG's reference pathway by orthology. The organism may not use every step.
Class: Metabolism > Energy metabolism

Reactions
- Acetyl-CoA => Malonyl-CoA. ATP + Acetyl-CoA + HCO3- <=> ADP + Orthophosphate + Malonyl-CoA (R00742, EC 6.4.1.2). Catalysed by acetyl-CoA carboxylase, biotin carboxylase subunit: accC (FSB76_25815); acetyl-CoA carboxylase carboxyl transferase subunit alpha: FSB76_09135; acetyl-CoA carboxylase carboxyl transferase subunit beta: FSB76_30540; acetyl-CoA carboxylase biotin carboxyl carrier protein: accB (FSB76_17080).
- (S)-Methylmalonyl-CoA => (R)-Methylmalonyl-CoA. (R)-Methylmalonyl-CoA <=> (S)-Methylmalonyl-CoA (R02765, EC 5.1.99.1). Catalysed by methylmalonyl-CoA/ethylmalonyl-CoA epimerase: mce (FSB76_28695).
- (R)-Methylmalonyl-CoA <=> Succinyl-CoA (R00833, EC 5.4.99.2). Catalysed by methylmalonyl-CoA mutase, N-terminal domain: FSB76_16985; methylmalonyl-CoA mutase, C-terminal domain: FSB76_06930.
- Succinate <=> Fumarate. Quinone + Succinate <=> Hydroquinone + Fumarate (R02164, EC 1.3.5.1). Catalysed by succinate dehydrogenase flavoprotein subunit: FSB76_06975; succinate dehydrogenase iron-sulfur subunit: FSB76_06965.
- Fumarate <=> (S)-Malate. (S)-Malate <=> Fumarate + H2O (R01082, EC 4.2.1.2). Catalysed by fumarate hydratase, class II: fumC (FSB76_06385).
- Acetoacetyl-CoA => Acetyl-CoA. 2 Acetyl-CoA <=> CoA + Acetoacetyl-CoA (R00238, EC 2.3.1.9). Catalysed by acetyl-CoA C-acetyltransferase: FSB76_04645.
- Phosphoenolpyruvate => Oxaloacetate. Orthophosphate + Oxaloacetate <=> H2O + Phosphoenolpyruvate + CO2 (R00345, EC 4.1.1.31). Catalysed by phosphoenolpyruvate carboxylase: FSB76_05050.
- Succinate => Succinyl-CoA. ATP + Succinate + CoA <=> ADP + Orthophosphate + Succinyl-CoA (R00405, EC 6.2.1.5). Catalysed by succinyl-CoA synthetase alpha subunit: sucD (FSB76_05810); succinyl-CoA synthetase beta subunit: sucC (FSB76_23865).
- 2-Oxoglutarate => Isocitrate. Isocitrate + NADP+ <=> 2-Oxoglutarate + CO2 + NADPH + H+ (R00267, EC 1.1.1.42). Catalysed by isocitrate dehydrogenase: FSB76_19465.
- Isocitrate => cis-Aconitate. Isocitrate <=> cis-Aconitate + H2O (R01900, EC 4.2.1.3). Catalysed by aconitate hydratase: FSB76_18315.
- cis-Aconitate => Citrate. Citrate <=> cis-Aconitate + H2O (R01325, EC 4.2.1.3). Catalysed by aconitate hydratase: FSB76_18315.
- 10-Formyltetrahydrofolate => 5,10-Methenyltetrahydrofolate. 5,10-Methenyltetrahydrofolate + H2O <=> 10-Formyltetrahydrofolate + H+ (R01655, EC 3.5.4.9). Catalysed by methylenetetrahydrofolate dehydrogenase (NADP+) / methenyltetrahydrofolate cyclohydrolase: FSB76_29700.
- 5,10-Methenyltetrahydrofolate => 5,10-Methylenetetrahydrofolate. 5,10-Methylenetetrahydrofolate + NADP+ <=> 5,10-Methenyltetrahydrofolate + NADPH (R01220, EC 1.5.1.5). Catalysed by methylenetetrahydrofolate dehydrogenase (NADP+) / methenyltetrahydrofolate cyclohydrolase: FSB76_29700.
- 5,10-Methylenetetrahydrofolate => 5-Methyltetrahydrofolate. 5-Methyltetrahydrofolate + NAD+ <=> 5,10-Methylenetetrahydrofolate + NADH + H+ (R07168, EC 1.5.1.54). Catalysed by methylenetetrahydrofolate reductase (NADH): metF (FSB76_15640).
- Acetyl phosphate <=> Acetate. ATP + Acetate <=> ADP + Acetyl phosphate (R00315, EC 2.7.2.1). Catalysed by acetate kinase: FSB76_24725.
- Acetate => Acetyl-CoA. ATP + Acetate + CoA <=> AMP + Diphosphate + Acetyl-CoA (R00235, EC 6.2.1.1). Catalysed by acetyl-CoA synthetase: acs (FSB76_17875).
